A KEGG organism pathway
Organism: Rhizobium leguminosarum bv. trifolii CB782 (Prokaryotes > Bacteria > Alphaproteobacteria > Rhizobium)
Projected from a reference pathway through KEGG orthologs, so not all of it need apply to this organism.

## Genes
  RLEG12_24460: tRNA-Met [K14230]
  RLEG12_27190: tRNA-Met [K14230]
  RLEG12_27425: tRNA-Met [K14230]
  RLEG12_29000: tRNA-Met [K14230]
  RLEG12_31595: tRNA-Met [K14230]
  dnaK (RLEG12_32045): molecular chaperone DnaK [K04043]
  groEL (RLEG12_09430): molecular chaperone GroEL [K04077; EC 5.6.1.7]
  groEL (RLEG12_13740): molecular chaperone GroEL [K04077; EC 5.6.1.7]
  RLEG12_04900: cation transporter [K07232; EC 4.3.2.7]
  RLEG12_09590: hypothetical protein [K07232; EC 4.3.2.7]
  RLEG12_29315: gamma-glutamyl cyclotransferase [K07232; EC 4.3.2.7]

This pathway is Integrated stress response (ISR) signaling pathway - Rhizobium leguminosarum bv. trifolii CB782.
KEGG pathway rlu04156
Class: Cellular Processes > Cell growth and death
